AGORA2 Clostridiales incertae sedis nov ERR2221388: Vitamin B6 metabolism
Organism: Clostridiales incertae sedis nov ERR2221388
3 reactions and 2 genes.

- L-glutamate + 2-Oxo-3-hydroxy-4-phosphobutanoate <=> 2-Oxoglutarate + O-Phospho-4-hydroxy-L-threonine in the cytosol. O-Phospho-4-hydroxy-L-threonine:2-oxoglutarate aminotransferase (EC 2.6.1.52), encoded by Clostridiales_incertae_sedis_nov_ERR2221388.RAST.CDS.1745. MetaNetX MNXR32039.
- H2O + O-Phospho-4-hydroxy-L-threonine => 4-Hydroxy-L-threonine + phosphate in the cytosol. 4-Hydroxy-L-threonine synthase (EC 4.2.3.1), encoded by Clostridiales_incertae_sedis_nov_ERR2221388.RAST.CDS.1262. MetaNetX MNXR239.
- ATP + Pyridoxal => ADP + H+ + Pyridoxal 5-phosphate in the cytosol. Pyridoxal Kinase (EC 2.7.1.35), no gene assigned. Rhea 10227; KEGG R00174; MetaNetX MNXR103361.